Tyrosine metabolism in Bacteroides fragilis str 3397 T10
Subsystem of AGORA2 Bacteroides fragilis str 3397 T10, a genome-scale metabolic model of Bacteroides fragilis str 3397 T10, version 2.01. It holds 3 reactions and 10 genes.

reaction | equation | compartment | EC | gene rule | PMID
PPND: prephenate dehydrogenase | NAD+ + Prephenate => 3-(4-hydroxyphenyl)pyruvate + CO2 + NADH | cytosol | 1.3.1.12 | Bacteroides_fragilis_str_3397_T10.RAST.CDS.7430 | -
TYRTA: Tyrosine Transaminase | 2-Oxoglutarate + L-tyrosine <=> 3-(4-hydroxyphenyl)pyruvate + L-glutamate | cytosol | 2.6.1.1, 2.6.1.5, 2.6.1.57, 2.6.1.9 | (Bacteroides_fragilis_str_3397_T10.RAST.CDS.5731 or Bacteroides_fragilis_str_3397_T10.RAST.CDS.3657 or Bacteroides_fragilis_str_3397_T10.RAST.CDS.570 or Bacteroides_fragilis_str_3397_T10.RAST.CDS.2815 or Bacteroides_fragilis_str_3397_T10.RAST.CDS.4435 or Bacteroides_fragilis_str_3397_T10.RAST.CDS.4612 or Bacteroides_fragilis_str_3397_T10.RAST.CDS.2363 or Bacteroides_fragilis_str_3397_T10.RAST.CDS.7428) or (Bacteroides_fragilis_str_3397_T10.RAST.CDS.3657 or Bacteroides_fragilis_str_3397_T10.RAST.CDS.7428) or (unknown gene and Bacteroides_fragilis_str_3397_T10.RAST.CDS.6682) | -
PPND2: PrephenateNADP+ oxidoreductase(decarboxylating) | NADP+ + Prephenate => 3-(4-hydroxyphenyl)pyruvate + CO2 + NADPH | cytosol | 1.3.1.13 | Bacteroides_fragilis_str_3397_T10.RAST.CDS.7430 | -